Pentose phosphate pathway in Nocardia brasiliensis ATCC 700358 HUJEG-1

Genome GCF_000250675.2 (Actinomycetota); 7 of 8 orthologous groups present.

- Zwf, Glucose-6-phosphate dehydrogenase (COG0364; EC 1.1.1.49): O3I_RS28080 (WP_014986389.1, 519 aa)
- Pgl, 6-phosphogluconolactonase (COG0363; EC 3.1.1.31): O3I_RS28090 (WP_014986391.1, 257 aa)
- Gnd, 6-phosphogluconate dehydrogenase (COG0362; EC 1.1.1.44): O3I_RS33220 (WP_014987412.1, 484 aa)
- Rpe, Ribulose-5-phosphate 3-epimerase (COG0036; EC 5.1.3.1): O3I_RS28280 (WP_029903161.1, 216 aa)
- RpiB, Ribose 5-phosphate isomerase B (COG0698; EC 5.3.1.6): O3I_RS08820 (WP_014982560.1, 157 aa)
- TktA, Transketolase (COG0021; EC 2.2.1.1): O3I_RS28070 (WP_014986387.1, 713 aa)
- TalB, Transaldolase (COG0176; EC 2.2.1.2): O3I_RS28075 (WP_014986388.1, 376 aa)
Not found in this genome: RpiA (COG0120)
